Organism: Lolium perenne
Source: MapMan bin assignment (PLAZA 5.0)

Genes assigned to this bin (1):
- V3.Lp_chr6_0G13938

MapMan bin: Chromatin organisation > post-translational histone modification > histone lysine methylation > JmjC group histone demethylase activities > histone demethylase (PKDM8)
Identifier: 12.3.3.8.5
Parent bin: Chromatin organisation > post-translational histone modification > histone lysine methylation > JmjC group histone demethylase activities
